Chorismate biosynthesis in Desulfobulbus oralis

Class: Metabolic intermediate biosynthesis. Proteins placed by automatic annotation (unreviewed entries).

Sub-pathway: chorismate from D-erythrose 4-phosphate and phosphoenolpyruvate
Step 2 of 7: 3-dehydroquinate synthase (EC 4.2.3.4). Genes: aroB (CAY53_11300, A0A2L1GQR1)
  7-phospho-2-dehydro-3-deoxy-D-arabino-heptonate = 3-dehydroquinate + phosphate [RHEA:21968]
Step 3 of 7: 3-dehydroquinate dehydratase (EC 4.2.1.10). Genes: aroD (CAY53_01320, A0A2L1GKU1)
  3-dehydroquinate = 3-dehydroshikimate + H2O [RHEA:21096]
Step 4 of 7: shikimate dehydrogenase (NADP(+)) (EC 1.1.1.25). Genes: aroE (CAY53_01325, A0A2L1GKT7)
  shikimate + NADP(+) = 3-dehydroshikimate + NADPH + H(+) [RHEA:17737]
Step 5 of 7: shikimate kinase (EC 2.7.1.71). Genes: aroK (CAY53_03525, A0A2L1GM30), aroK (CAY53_09040, A0A2L1GPP6)
  shikimate + ATP = 3-phosphoshikimate + ADP + H(+) [RHEA:13121]
Step 6 of 7: 3-phosphoshikimate 1-carboxyvinyltransferase (EC 2.5.1.19). Genes: aroA (CAY53_01330, A0A2L1GKW7)
  3-phosphoshikimate + phosphoenolpyruvate = 5-O-(1-carboxyvinyl)-3-phosphoshikimate + phosphate [RHEA:21256]
Step 7 of 7: chorismate synthase (EC 4.2.3.5). Genes: aroC (CAY53_03555, A0A2L1GLX7)
  5-O-(1-carboxyvinyl)-3-phosphoshikimate = chorismate + phosphate [RHEA:21020]
